L-kynurenine degradation in Sulfitobacter sabulilitoris

Class: Amino-acid degradation. Proteins placed by automatic annotation (unreviewed entries).

Sub-pathway: L-alanine and anthranilate from L-kynurenine
Step 1 of 1: kynureninase (EC 3.7.1.3). Genes: kynU (FDT80_00200, A0A5S3PIC3)
  3-hydroxy-L-kynurenine + H2O = 3-hydroxyanthranilate + L-alanine + H(+) [RHEA:25143]
  L-kynurenine + H2O = anthranilate + L-alanine + H(+) [RHEA:16813]
